Thymidylate biosynthesis in Marixanthomonas SCSIO 43207

Genome GCF_019904255.1 (Bacteroidota); 3 of 7 orthologous groups present.

- NrdD, Anaerobic ribonucleoside-triphosphate reductase (COG1328; EC 1.1.98.6): INR76_RS09075 (WP_223107582.1, 424 aa)
  a ribonucleoside 5'-triphosphate + formate + H(+) = a 2'-deoxyribonucleoside 5'-triphosphate + CO2 + H2O
- Dut, dUTP pyrophosphatase (dUTPase) (COG0756; EC 3.6.1.23): INR76_RS03625 (WP_223109302.1, 144 aa)
  dUTP + H2O = dUMP + diphosphate + H(+)
- ThyA, Thymidylate synthase (COG0207; EC 2.1.1.45): INR76_RS02000 (WP_223109001.1, 274 aa)
  dUMP + (6R)-5,10-methylene-5,6,7,8-tetrahydrofolate = 7,8-dihydrofolate + dTMP
Not found in this genome: Dcd (COG0717), Dut2 (COG4508), ThyX (COG1351), Tmk (COG0125)
